# Homologous recombination - Enterococcus saccharolyticus
KEGG pathway esy03440
Organism: Enterococcus saccharolyticus (Prokaryotes > Bacteria > Bacilli > Enterococcus)
Projected from a reference pathway through KEGG orthologs, so not all of it need apply to this organism.
Only part of this genome's gene assignments is listed here.
Class: Genetic Information Processing > Replication and repair

Genes
  pnp (ACMHDP_11590): polyribonucleotide nucleotidyltransferase [K00962; EC 2.7.7.8]
  dnaB (ACMHDP_09425): replicative DNA helicase [K02314; EC 5.6.2.3]
  dnaG (ACMHDP_00390): DNA primase [K02316; EC 2.7.7.101]
  polA (ACMHDP_03475): DNA polymerase I [K02335; EC 2.7.7.7]
  dnaE (ACMHDP_00025): DNA polymerase III subunit alpha [K02337; EC 2.7.7.7]
  dnaN (ACMHDP_09485): DNA polymerase III subunit beta [K02338; EC 2.7.7.7]
  holB (ACMHDP_12680): DNA polymerase III subunit delta' [K02341; EC 2.7.7.7]
  dnaX (ACMHDP_12655): DNA polymerase III subunit gamma/tau [K02343; EC 2.7.7.7]
  ssb (ACMHDP_09445): single-strand DNA-binding protein [K03111]
  ACMHDP_12255: SbcC/MukB-like Walker B domain-containing protein [K03546]
  ruvB (ACMHDP_07560): holliday junction DNA helicase RuvB [K03551; EC 5.6.2.4]
  recA (ACMHDP_09245): recombination protein RecA [K03553]
  recX (ACMHDP_00745): regulatory protein [K03565]
  recO (ACMHDP_04545): DNA repair protein RecO (recombination protein O) [K03584]
  recF (ACMHDP_09475): DNA replication and repair protein RecF [K03629]
  recN (ACMHDP_12995): DNA repair protein RecN (Recombination protein N) [K03631]
  recG (ACMHDP_07825): ATP-dependent DNA helicase RecG [K03655; EC 5.6.2.4]
  helD (ACMHDP_01200): ATP-dependent DNA helicase UvrD/PcrA/SRS2 [K03657; EC 5.6.2.4]
  pcrA (ACMHDP_03120): ATP-dependent DNA helicase UvrD/PcrA/SRS2 [K03657; EC 5.6.2.4]
  recU (ACMHDP_02645): recombination protein U [K03700]
  priA (ACMHDP_09040): primosomal protein N' (replication factor Y) (superfamily II helicase) [K04066; EC 5.6.2.4]
  recJ (ACMHDP_01685): single-stranded-DNA-specific exonuclease [K07462; EC 3.1.-.-]
  dnaI (ACMHDP_03450): primosomal protein DnaI [K11144]
  addA (ACMHDP_01535): ATP-dependent helicase/nuclease subunit A [K16898; EC 5.6.2.4, 3.1.-.-]
